A KEGG organism pathway
Organism: Rhodococcus oxybenzonivorans (Prokaryotes > Bacteria > Actinomycetota > Rhodococcus)
Genes are placed on KEGG's reference pathway by orthology. The organism may not use every step.
Only part of this genome's gene assignments is listed here.

[Interactions and regulation (reference wiring, genes placed by orthology)]
Key: -> activation, -| inhibition, => induced expression, =| repressed expression, --- binding, -+- dissociation, ..> indirect effect, -/- lost interaction, ... state change.
CBI38_23900 [narL] =| CBI38_34185 [frdA]; CBI38_34190 [frdB]; CBI38_34195 [frdC]; CBI38_34200 [frdD]
Orthophosphate is linked to CBI38_07760 [senX3] (relation type not given)
CBI38_07760 [senX3] -> CBI38_07765 [regX3] (phosphorylation)
CBI38_07765 [regX3] => CBI38_07760 [senX3]
CBI38_23195 [mprB]/CBI38_36070 [mprB] -> CBI38_23200 [mprA] (phosphorylation)
CO is linked to CBI38_06965 [devS]/CBI38_09410 [devS] (relation type not given)
CBI38_06965 [devS]/CBI38_09410 [devS] -> CBI38_06960 [devR]/CBI38_09400 [devR] (phosphorylation)
Nitric oxide is linked to CBI38_06965 [devS]/CBI38_09410 [devS] (relation type not given)
Oxygen is linked to CBI38_06580 [prrB] (relation type not given)
CBI38_06580 [prrB] -> CBI38_06585 [prrA]/CBI38_24440 [prrA]/CBI38_29000 [prrA] (phosphorylation)
CBI38_19125 [mtrB] -> CBI38_19130 [mtrA] (phosphorylation)

[Genes]
CBI38_20745: NAD-dependent malic enzyme [K00027; EC 1.1.1.38]
CBI38_31805: NAD-dependent malic enzyme [K00027; EC 1.1.1.38]
CBI38_34185: fumarate reductase (quinol) flavoprotein subunit [K00244; EC 1.3.5.1]
CBI38_34190: succinate dehydrogenase/fumarate reductase iron-sulfur subunit [K00245; EC 1.3.5.1]
CBI38_34195: succinate dehydrogenase subunit C [K00246]
CBI38_34200: succinate dehydrogenase subunit D [K00247]
CBI38_05960: cytochrome ubiquinol oxidase subunit I [K00425; EC 7.1.1.7]
CBI38_05965: cytochrome d ubiquinol oxidase subunit II [K00426; EC 7.1.1.7]
CBI38_02900: acetyl-CoA acetyltransferase [K00626; EC 2.3.1.9]
CBI38_04975: acetyl-CoA acetyltransferase [K00626; EC 2.3.1.9]
CBI38_05245: acetyl-CoA acetyltransferase [K00626; EC 2.3.1.9]
CBI38_05505: thiolase [K00626; EC 2.3.1.9]
CBI38_06155: acetyl-CoA acetyltransferase [K00626; EC 2.3.1.9]
CBI38_08880: acetyl-CoA acetyltransferase [K00626; EC 2.3.1.9]
CBI38_10710: acetyl-CoA acetyltransferase [K00626; EC 2.3.1.9]
CBI38_11170: acetyl-CoA acetyltransferase [K00626; EC 2.3.1.9]
CBI38_14920: acetyl-CoA acetyltransferase [K00626; EC 2.3.1.9]
CBI38_15415: acetyl-CoA acetyltransferase [K00626; EC 2.3.1.9]
CBI38_16345: acetyl-CoA acetyltransferase [K00626; EC 2.3.1.9]
CBI38_20275: acetyl-CoA acetyltransferase [K00626; EC 2.3.1.9]
CBI38_22110: acetyl-CoA acetyltransferase [K00626; EC 2.3.1.9]
CBI38_22475: acetyl-CoA acetyltransferase [K00626; EC 2.3.1.9]
CBI38_22640: acetyl-CoA acetyltransferase [K00626; EC 2.3.1.9]
CBI38_25315: acetyl-CoA acetyltransferase [K00626; EC 2.3.1.9]
CBI38_25840: acetyl-CoA acetyltransferase [K00626; EC 2.3.1.9]
CBI38_26440: acetyl-CoA acetyltransferase [K00626; EC 2.3.1.9]
CBI38_26655: acetyl-CoA acetyltransferase [K00626; EC 2.3.1.9]
CBI38_27565: acetyl-CoA acetyltransferase [K00626; EC 2.3.1.9]
CBI38_29770: acetyl-CoA acetyltransferase [K00626; EC 2.3.1.9]
CBI38_33275: acetyl-CoA acetyltransferase [K00626; EC 2.3.1.9]
CBI38_34365: acetyl-CoA acetyltransferase [K00626; EC 2.3.1.9]
CBI38_34530: acetyl-CoA acetyltransferase [K00626; EC 2.3.1.9]
CBI38_35105: acetyl-CoA acetyltransferase [K00626; EC 2.3.1.9]
CBI38_18115: [protein-PII] uridylyltransferase [K00990; EC 2.7.7.59]
CBI38_23630: alkaline phosphatase [K01113; EC 3.1.3.1]
CBI38_27790: alkaline phosphatase [K01113; EC 3.1.3.1]
CBI38_17105: glutaminase A [K01425; EC 3.5.1.2]
CBI38_13675: CoA ester lyase [K01644; EC 4.1.3.34]
CBI38_16395: CoA ester lyase [K01644; EC 4.1.3.34]
CBI38_17925: CoA ester lyase [K01644; EC 4.1.3.34]
CBI38_20280: CoA ester lyase [K01644; EC 4.1.3.34]
CBI38_20815: CoA ester lyase [K01644; EC 4.1.3.34]
CBI38_25965: CoA ester lyase [K01644; EC 4.1.3.34]
CBI38_28355: CoA ester lyase [K01644; EC 4.1.3.34]
CBI38_08805: type III glutamate--ammonia ligase [K01915; EC 6.3.1.2]
CBI38_09170: glutamine synthetase [K01915; EC 6.3.1.2]
CBI38_11800: glutamine synthetase [K01915; EC 6.3.1.2]
CBI38_12035: glutamine synthetase [K01915; EC 6.3.1.2]
CBI38_12085: type I glutamate--ammonia ligase [K01915; EC 6.3.1.2]
CBI38_24805: glutamine synthetase [K01915; EC 6.3.1.2]
CBI38_15780: hypothetical protein [K02259; EC 1.17.99.9]
CBI38_03350: ATPase [K02283; EC 7.4.2.8]
CBI38_36610: type II/IV secretion system protein [K02283; EC 7.4.2.8]
CBI38_36595: hypothetical protein [K02651]
CBI38_20850: serine protease [K04771; EC 3.4.21.107]
CBI38_04345: hydrogenase [K06281; EC 1.12.99.6]
CBI38_04340: hydrogenase expression protein HypE [K06282; EC 1.12.99.6]
CBI38_04000: hydroxyisourate hydrolase [K07127; EC 3.5.2.17]
CBI38_23195: two-component sensor histidine kinase [K07653; EC 2.7.13.3]
CBI38_36070: hypothetical protein [K07653; EC 2.7.13.3]
CBI38_19125: two-component sensor histidine kinase [K07654; EC 2.7.13.3]
CBI38_06580: two-component sensor histidine kinase [K07655; EC 2.7.13.3]
CBI38_23200: DNA-binding response regulator [K07669]
CBI38_19130: DNA-binding response regulator [K07670]
CBI38_06585: DNA-binding response regulator [K07671]
CBI38_24440: DNA-binding response regulator [K07671]
CBI38_29000: hypothetical protein [K07671]
CBI38_33600: sensor histidine kinase [K07675; EC 2.7.13.3]
CBI38_06965: histidine kinase [K07682; EC 2.7.13.3]
CBI38_09410: histidine kinase [K07682; EC 2.7.13.3]
CBI38_23900: DNA-binding response regulator [K07684]
CBI38_06960: DNA-binding response regulator [K07695]
CBI38_09400: DNA-binding response regulator [K07695]
CBI38_07760: two-component sensor histidine kinase [K07768; EC 2.7.13.3]
CBI38_07765: DNA-binding response regulator [K07776]
CBI38_35315: transporter [K07793]
CBI38_35320: hypothetical protein [K07794]
CBI38_03270: Crp/Fnr family transcriptional regulator [K10914]
CBI38_15370: ABC transporter [K11603; EC 7.2.2.5]
CBI38_10395: low molecular weight phosphatase family protein [K25307; EC 3.1.3.48]
CBI38_11940: protein tyrosine phosphatase [K25307; EC 3.1.3.48]
CBI38_24100: protein tyrosine phosphatase [K25307; EC 3.1.3.48]

This pathway is Two-component system - Rhodococcus oxybenzonivorans.
KEGG pathway roz02020
Class: Environmental Information Processing > Signal transduction

Two-component signal transduction systems enable bacteria to sense, respond, and adapt to changes in their environment or in their intracellular state. Each two-component system consists of a sensor protein-histidine kinase (HK) and a response regulator (RR). In the prototypical two-component pathway, the sensor HK phosphorylates its own conserved His residue in response to a signal(s) in the environment. Subsequently, the phosphoryl group of HK is transferred onto a specific Asp residue on the RR. The activated RR can then effect changes in cellular physiology, often by regulating gene expression. Two-component pathways thus often enable cells to sense and respond to stimuli by inducing changes in transcription.
